Organism: Setaria viridis
Source: MapMan bin assignment (PLAZA 5.0)

Genes assigned to this bin (1):
- LOC117837707 (cytochrome c oxidase subunit 6a, mitochondrial)

MapMan bin: Cellular respiration > oxidative phosphorylation > cytochrome c oxidase complex > core components > component COX6a
Identifier: 2.4.5.1.6
Parent bin: Cellular respiration > oxidative phosphorylation > cytochrome c oxidase complex > core components
